A KEGG organism pathway
Organism: Corynebacterium hesseae (Prokaryotes > Bacteria > Actinomycetota > Corynebacterium)
Projected from a reference pathway through KEGG orthologs, so not all of it need apply to this organism.
Only part of this genome's gene assignments is listed here.

Reactions
- 1-Acyl-sn-glycerol 3-phosphate => Phosphatidate. Phosphatidate + CoA <=> 1-Acyl-sn-glycerol 3-phosphate + Acyl-CoA (R02241, EC 2.3.1.51). Catalysed by 1-acyl-sn-glycerol-3-phosphate acyltransferase: R3O64_08765.
- CDP-diacylglycerol => Phosphatidylglycerophosphate. CDP-diacylglycerol + sn-Glycerol 3-phosphate <=> CMP + Phosphatidylglycerophosphate (R01801, EC 2.7.8.5). Catalysed by CDP-diacylglycerol---glycerol-3-phosphate 3-phosphatidyltransferase: pgsA (R3O64_07830).

This pathway is Glycerophospholipid metabolism - Corynebacterium hesseae.
KEGG pathway ches00564
Class: Metabolism > Lipid metabolism
